# Protein modification > phosphorylation > TKL protein kinase superfamily > protein kinase (PERK-related)

Organism: Panicum hallii
Source: MapMan bin assignment (PLAZA 5.0)

Genes assigned to this bin (2):
- Pahal.3G156200
- Pahal.5G254500

Identifier: 18.4.1.32
Parent bin: Protein modification > phosphorylation > TKL protein kinase superfamily
